One subsystem of 74940 (GEMsforTrophicLevels), a genome-scale metabolic model of Oncorhynchus tshawytscha: 69 reactions and 149 genes.

1. Prostaglandin-Endoperoxide Synthase, EC 1.14.99.1
   arachidonate + 2 O2 → prostaglandin G2  (endoplasmic reticulum)
   Genes: LOC112263114 or LOC112227066 or LOC112250956 or ptgs2b or LOC112260348 or ptgs1
   Evidence: PMID 4521806, 4776443

2. Prostaglandin-Endoperoxide Synthase, EC 1.14.99.1
   2 H+ + prostaglandin G2 → H2O + prostaglandin H2  (endoplasmic reticulum)
   Genes: LOC112263114 or LOC112227066 or LOC112250956 or ptgs2b or LOC112260348 or ptgs1
   Evidence: PMID 4514999

3. HMR_1308, EC 5.3.99.4
   prostaglandin H2 → prostaglandin I2  (endoplasmic reticulum)
   Genes: LOC112217010 or ptgis or LOC112254650 or LOC112254827
   Evidence: PMID 15115769

4. HMR_1310
   6-oxo-prostaglandin F1alpha ⇌ H2O + prostaglandin I2  (endoplasmic reticulum)
   Evidence: PMID 10534257

5. HMR_1313, EC 5.3.99.5
   prostaglandin H2 → thromboxane A2  (endoplasmic reticulum)
   Genes: LOC112252557 or tbxas1
   Evidence: PMID 7925341, 11465543

6. HMR 1315
   H2O + thromboxane A2 ⇌ thromboxane B2  (endoplasmic reticulum)

7. NAD Dependent 11-Hydroxythromboxane B2 Dehydrogenase
   11-dehydro-thromboxane B2 + H+ + NADH ⇌ NAD+ + thromboxane B2  (cytosol)

8. HMR_1319
   6-oxo-prostaglandin E1 + H+ + NADH ⇌ 6-oxo-prostaglandin F1alpha + NAD+  (cytosol)

9. HMR 1318
   6-oxo-prostaglandin F1alpha ⇌ H2O + prostaglandin I2  (cytosol)

10. HMR_1320
   6-oxo-prostaglandin F1alpha + 2 H+ + 2 NADH ⇌ H2O + 2 NAD+ + prostaglandin F1alpha  (cytosol)

11. HMR 1321, EC 4.2.1.-
   H2O + prostaglandin A2 ⇌ prostaglandin E2  (cytosol)
   Genes: ENSOTSG00005007976 or scarf2 or LOC112248853 or LOC112219470
   Evidence: PMID 10200320, 234423

12. HMR_1324
   H2O + prostaglandin B2 ⇌ prostaglandin E2  (cytosol)
   Evidence: PMID 11447235

13. HMR_1341, EC 3.1.-.-
   H2O + prostaglandin-PGE2-glyceryl ester ⇌ glycerol + H+ + prostaglandin E2  (cytosol)
   Evidence: PMID 11447235

14. HMR_1342, EC 3.1.-.-
   H2O + prostaglandin-PGE2-1-glyceryl ester ⇌ glycerol + H+ + prostaglandin E2  (cytosol)
   Evidence: PMID 11447235

15. HMR_1343, EC 3.1.-.-
   H2O + prostaglandin-PGE2-3-glyceryl ester ⇌ glycerol + H+ + prostaglandin E2  (cytosol)
   Evidence: PMID 11447235

16. HMR_1322, EC 5.3.-.-
   prostaglandin A2 ⇌ prostaglandin C2  (cytosol)
   Evidence: PMID 234423

17. HMR_1323, EC 5.3.3.9
   prostaglandin B2 ⇌ prostaglandin C2  (cytosol)
   Evidence: PMID 234423

18. HMR_1328
   15-keto-prostaglandin F2alpha + H+ + NADH ⇌ NAD+ + prostaglandin F2alpha  (cytosol)

19. HMR 1325, EC 1.1.1.188
   NAD+ + prostaglandin F2alpha → H+ + NADH + prostaglandin H2  (cytosol)
   Genes: ENSOTSG00005002507 or ENSOTSG00005012442 or ENSOTSG00005018404 or ENSOTSG00005018546 or ENSOTSG00005019674 or ENSOTSG00005021249 or zgc:101765 or LOC112227208 or zgc:56622 or akr1a1a or ENSOTSG00005046430

20. HMR_1312, EC 5.3.99.3
   prostaglandin H2 → prostaglandin E2  (cytosol)
   Genes: ptgesl or LOC112222164 or ENSOTSG00005017395 or LOC112215791 or LOC112230767 or ENSOTSG00005033984 or ENSOTSG00005043419 or ENSOTSG00005043420 or LOC112221665 or LOC112220065
   Evidence: PMID 10922363

21. HMR_1330, EC 5.3.99.2
   prostaglandin H2 → prostaglandin D2  (cytosol)
   Genes: LOC112248322 or ENSOTSG00005009991 or ENSOTSG00005010674 or ENSOTSG00005018187 or ENSOTSG00005020852 or ENSOTSG00005036371 or lcn15 or LOC112231219 or ptgdsa

22. (5Z, 13E)- (15S)-9Alpha, 11Alpha, 15-Trihydroxyprosta-5, 13-Dienoate:NADP+ 11-Oxidoreductase, EC 1.1.1.188
   H+ + NADPH + prostaglandin D2 ⇌ NADP+ + prostaglandin F2alpha  (cytosol)
   Genes: ENSOTSG00005002507 or ENSOTSG00005012442 or ENSOTSG00005018404 or ENSOTSG00005018546 or ENSOTSG00005019674 or ENSOTSG00005021249 or zgc:101765 or LOC112227208 or zgc:56622 or akr1a1a or ENSOTSG00005046430

23. HMR_1326, EC 1.1.1.188
   NADP+ + prostaglandin F2alpha → H+ + NADPH + prostaglandin H2  (cytosol)
   Genes: ENSOTSG00005002507 or ENSOTSG00005012442 or ENSOTSG00005018404 or ENSOTSG00005018546 or ENSOTSG00005019674 or ENSOTSG00005021249 or zgc:101765 or LOC112227208 or zgc:56622 or akr1a1a or ENSOTSG00005046430
   Evidence: PMID 12543809, 7948008

24. HMR_1339, EC 5.3.99.5
   12(S)-HHT + H+ + malonic-dialdehyde ⇌ prostaglandin H2  (cytosol)
   Genes: LOC112252557 or tbxas1
   Evidence: PMID 6812567, 6440597, 11097184

25. HMR_1327, EC 1.1.1.184, 1.1.1.189
   NADP+ + prostaglandin F2alpha → H+ + NADPH + prostaglandin E2  (cytosol)
   Genes: ENSOTSG00005000455 or zgc:113054 or ENSOTSG00005002507 or ENSOTSG00005003922 or zgc:65997 or ENSOTSG00005012442 or LOC112235592 or zgc:158868 or ENSOTSG00005018068 or ENSOTSG00005018088 or ENSOTSG00005018117 or ENSOTSG00005018364 or ENSOTSG00005018404 or ENSOTSG00005018470 or ENSOTSG00005018546 or ENSOTSG00005018798 or ENSOTSG00005018922 or ENSOTSG00005019104 or ENSOTSG00005019487 or ENSOTSG00005019589 or ENSOTSG00005019635 or ENSOTSG00005019673 or ENSOTSG00005019674 or ENSOTSG00005020042 or ENSOTSG00005020063 or ENSOTSG00005020277 or ENSOTSG00005020707 or ENSOTSG00005020709 or ENSOTSG00005020837 or ENSOTSG00005020888 or ENSOTSG00005020907 or zgc:101858 or ENSOTSG00005020928 or ENSOTSG00005021024 or ENSOTSG00005021043 or ENSOTSG00005021070 or ENSOTSG00005021218 or ENSOTSG00005021249 or ENSOTSG00005021255 or si:dkey-12e7.4 or ENSOTSG00005022075 or zgc:101765 or ENSOTSG00005024451 or ENSOTSG00005024472 or ENSOTSG00005024475 or ENSOTSG00005024483 or ENSOTSG00005024528 or LOC112214630 or ENSOTSG00005026216 or ENSOTSG00005029466 or cbr1 or LOC112227208 or zgc:110339 or LOC112247371 or zgc:56622 or akr1a1a or ENSOTSG00005046430 or ENSOTSG00005047139 or ENSOTSG00005047140

26. HMR 1332
   H2O + prostaglandin J2 ⇌ prostaglandin D2  (cytosol)
   Evidence: PMID 9755286, 10200320, 11786541, 8521498

27. HMR_1334
   15-deoxy-PGD2 + H2O ⇌ prostaglandin D2  (cytosol)
   Evidence: PMID 8521498, 11786541

28. HMR_1336
   15-dehydro-prostaglandin D2 + H+ + NADPH ⇌ NADP+ + prostaglandin D2  (cytosol)

29. HMR_1338
   15-deoxy-delta-12,14-PGD2 + H2O ⇌ prostaglandin D2  (cytosol)

30. HMR_1383
   9-deoxy-delta12-PGD2 + H2O ⇌ 2 H+ + prostaglandin D2  (cytosol)
   Evidence: PMID 9755286

31. HMR_1333
   H2O + prostaglandin J2 ⇌ prostaglandin D2  (endoplasmic reticulum)
   Evidence: PMID 9755286, 10200320, 11786541, 8521498

32. HMR_1335
   delta-12-prostaglandin J2 + H2O ⇌ prostaglandin D2  (endoplasmic reticulum)
   Evidence: PMID 9755286

33. HMR_1337
   13,14-dihydro-15-keto-PGD2 ⇌ 15-dehydro-prostaglandin D2 + 2 H+  (cytosol)

34. HMR_1344, EC 1.1.1.141
   15-oxo-prostaglandin E2-glyceryl ester + H+ + NADPH ⇌ NADP+ + prostaglandin-PGE2-glyceryl ester  (cytosol)
   Genes: ENSOTSG00005007795 or LOC112261313

35. HMR_1345
   H2O + prostaglandin-PGB2-glyceryl ester ⇌ prostaglandin-PGE2-glyceryl ester  (cytosol)
   Evidence: PMID 11447235

36. HMR_1352, EC 3.1.3.4
   1-lyso-2-arachidonoyl-phosphatidate + H2O ⇌ 2-arachidonoylglycerol + Pi  (cytosol)
   Genes: ENSOTSG00005003140 or LOC112255733 or ENSOTSG00005004937 or LOC112214250 or LOC121838630 or ENSOTSG00005011917 or plppr4a or LOC112262204 or LOC112246209 or LOC112215660 or LOC112226758 or LOC112223276 or LOC112262613 or LOC112249694 or plpp5 or ENSOTSG00005023842 or LOC112227965 or LOC112261089 or plppr3b or ENSOTSG00005030453 or LOC112252109 or LOC112251092 or LOC112250889 or LOC112260676 or LOC112248794 or LOC112253506 or LOC112219678
   Evidence: PMID 11641243

37. HMR_1350, EC 1.14.99.1
   2-arachidonoylglycerol + O2 → 12-hydroperoxyeicosatetraenoate-glyceryl-ester  (cytosol)
   Genes: LOC112263114 or LOC112227066 or LOC112250956 or ptgs2b or LOC112260348 or ptgs1
   Evidence: PMID 12244105

38. HMR_1355
   arachidonate + O2 → 8-peroxy-(5Z,9E,11Z,14Z)-eicosatetraenoate + H+  (cytosol)
   Evidence: PMID 2123555

39. HMR_1356
   8-peroxy-(5Z,9E,11Z,14Z)-eicosatetraenoate + ascorbate + O2 → 5,9-cyclo-6,8-cycloperoxy-12-hydroperoxy-(10E,14Z)-eicosadienoate + monodehydroascorbate  (cytosol)
   Evidence: PMID 2123555

40. HMR_1357
   5,9-cyclo-6,8-cycloperoxy-12-hydroperoxy-(10E,14Z)-eicosadienoate + 2 ascorbate → 5,9-cyclo-6,8,12-trihydroxy-(10E,14Z)-eicosadienoic acid + 2 dehydroascorbic acid + H2O  (cytosol)
   Evidence: PMID 2123555

41. HMR_1358
   arachidonate + O2- → 9-peroxy-(5Z,7E,11Z,14Z)-eicosatetraenoate + H+  (cytosol)
   Evidence: PMID 2123555

42. HMR_1359
   9-peroxy-(5Z,7E,11Z,14Z)-eicosatetraenoate + ascorbate + O2 → 9,11-cycloperoxy-5-hydroperoxy-(6E,14Z)-eicosadienoate + monodehydroascorbate  (cytosol)
   Evidence: PMID 2123555

43. HMR_1360
   9,11-cycloperoxy-5-hydroperoxy-(6E,14Z)-eicosadienoate + 2 ascorbate → 5,9,11-trihydroxyprosta-(6E,14Z)-dien-1-oate + 2 dehydroascorbic acid + H2O  (cytosol)
   Evidence: PMID 2123555

44. HMR_1361
   arachidonate + O2- → 11-peroxy-(5Z,8Z,12E,14Z)-eicosatetraenoate + H+  (cytosol)
   Evidence: PMID 2123555

45. HMR_1362
   11-peroxy-(5Z,8Z,12E,14Z)-eicosatetraenoate + ascorbate + O2 → 9,11-cycloperoxy-15-hydroperoxy-(5Z,13E)-eicosadienoate + monodehydroascorbate  (cytosol)
   Evidence: PMID 2123555

46. HMR_1363
   9,11,15-trihydroxyprosta-(5Z,13E)-dien-1-oate + H2O ⇌ 9,11-cycloperoxy-15-hydroperoxy-(5Z,13E)-eicosadienoate + 4 H+  (cytosol)
   Evidence: PMID 2123555

47. HMR_1364
   arachidonate + O2- → 12-peroxy-(5Z,8Z,10E,14Z)-eicosatetraenoate + H+  (cytosol)
   Evidence: PMID 2123555

48. HMR_1365
   12-peroxy-(5Z,8Z,10E,14Z)-eicosatetraenoate + ascorbate + O2 → 11,15-cyclo-12,14-cycloperoxy-8-hydroperoxy-(5Z,9E)-eicosadienoate + monodehydroascorbate  (cytosol)
   Evidence: PMID 2123555

49. HMR_1366
   11,15-cyclo-12,14-cycloperoxy-8-hydroperoxy-(5Z,9E)-eicosadienoate + 4 H+ ⇌ 11,15-cyclo-8,12,14-trihydroxy-(5Z,9E)-eicosadienoic acid + H2O  (cytosol)
   Evidence: PMID 2123555

50. HMR_1370, EC 2.5.1.18
   GSH + prostaglandin A2 ⇌ S-(PGA2)-glutathione  (cytosol)
   Genes: LOC112254567 or LOC112225920 or ENSOTSG00005002552 or LOC112261768 or ENSOTSG00005006610 or LOC112248322 or ENSOTSG00005007341 or LOC112222411 or LOC112253768 or ENSOTSG00005015816 or LOC112226750 or ENSOTSG00005017033 or ENSOTSG00005017395 or ENSOTSG00005018437 or ENSOTSG00005020191 or ENSOTSG00005020271 or ENSOTSG00005020801 or ENSOTSG00005021103 or ENSOTSG00005021260 or gstr or ENSOTSG00005022907 or LOC112230767 or ENSOTSG00005030323 or ENSOTSG00005033184 or LOC112221077 or ENSOTSG00005046241 or gstt2 or ENSOTSG00005047390
   Evidence: PMID 9755286

51. HMR_1374
   15-deoxy-delta-12,14-PGJ2 + H2O ⇌ delta-12-prostaglandin J2  (cytosol)

52. HMR 1373
   delta-12-prostaglandin J2 ⇌ prostaglandin J2  (cytosol)

53. HMR_1367, EC 1.1.1.188, 2.5.1.18
   GSH + prostaglandin J2 ⇌ S-(PGJ2)-glutathione  (cytosol)
   Genes: LOC112254567 or LOC112225920 or ENSOTSG00005002507 or ENSOTSG00005002552 or LOC112261768 or ENSOTSG00005006610 or LOC112248322 or ENSOTSG00005007341 or LOC112222411 or LOC112253768 or ENSOTSG00005012442 or ENSOTSG00005015816 or LOC112226750 or ENSOTSG00005017033 or ENSOTSG00005017395 or ENSOTSG00005018404 or ENSOTSG00005018437 or ENSOTSG00005018546 or ENSOTSG00005019674 or ENSOTSG00005020191 or ENSOTSG00005020271 or ENSOTSG00005020801 or ENSOTSG00005021103 or ENSOTSG00005021249 or ENSOTSG00005021260 or gstr or ENSOTSG00005022907 or zgc:101765 or LOC112230767 or ENSOTSG00005030323 or ENSOTSG00005033184 or LOC112227208 or zgc:56622 or akr1a1a or LOC112221077 or ENSOTSG00005046241 or ENSOTSG00005046430 or gstt2 or ENSOTSG00005047390
   Evidence: PMID 9755286

54. HMR_1375
   15-deoxy-prostaglandin J2 + H2O ⇌ prostaglandin J2  (cytosol)
   Evidence: PMID 10200320, 8521498, 11786541

55. HMR_1376
   15-deoxy-prostaglandin J2 + H2O ⇌ delta-12-prostaglandin J2  (cytosol)
   Evidence: PMID 11786541, 8521498

56. HMR_1379, EC 2.5.1.18
   delta-12-prostaglandin J2 + GSH ⇌ S-(9-deoxy-delta9,12-PGD2)-glutathione  (cytosol)
   Genes: LOC112254567 or LOC112225920 or ENSOTSG00005002552 or LOC112261768 or ENSOTSG00005006610 or LOC112248322 or ENSOTSG00005007341 or LOC112222411 or LOC112253768 or ENSOTSG00005015816 or LOC112226750 or ENSOTSG00005017033 or ENSOTSG00005017395 or ENSOTSG00005018437 or ENSOTSG00005020191 or ENSOTSG00005020271 or ENSOTSG00005020801 or ENSOTSG00005021103 or ENSOTSG00005021260 or gstr or ENSOTSG00005022907 or LOC112230767 or ENSOTSG00005030323 or ENSOTSG00005033184 or LOC112221077 or ENSOTSG00005046241 or gstt2 or ENSOTSG00005047390
   Evidence: PMID 9755286

57. HMR_1382, EC 1.1.1.188
   H+ + NADPH + S-(9-deoxy-delta9,12-PGD2)-glutathione ⇌ NADP+ + S-(11-OH-9-deoxy-delta9,12-PGD2)-glutathione  (cytosol)
   Genes: ENSOTSG00005002507 or ENSOTSG00005012442 or ENSOTSG00005018404 or ENSOTSG00005018546 or ENSOTSG00005019674 or ENSOTSG00005021249 or zgc:101765 or LOC112227208 or zgc:56622 or akr1a1a or ENSOTSG00005046430
   Evidence: PMID 9755286

58. HMR_1384, EC 2.5.1.18
   9-deoxy-delta12-PGD2 + GSH ⇌ S-(9-deoxy-delta12-PGD2)-glutathione  (cytosol)
   Genes: LOC112254567 or LOC112225920 or ENSOTSG00005002552 or LOC112261768 or ENSOTSG00005006610 or LOC112248322 or ENSOTSG00005007341 or LOC112222411 or LOC112253768 or ENSOTSG00005015816 or LOC112226750 or ENSOTSG00005017033 or ENSOTSG00005017395 or ENSOTSG00005018437 or ENSOTSG00005020191 or ENSOTSG00005020271 or ENSOTSG00005020801 or ENSOTSG00005021103 or ENSOTSG00005021260 or gstr or ENSOTSG00005022907 or LOC112230767 or ENSOTSG00005030323 or ENSOTSG00005033184 or LOC112221077 or ENSOTSG00005046241 or gstt2 or ENSOTSG00005047390
   Evidence: PMID 9755286

59. HMR_1387, EC 1.1.1.188
   H+ + NADPH + S-(9-deoxy-delta12-PGD2)-glutathione ⇌ NADP+ + S-(11-hydroxy-9-deoxy-delta12-PGD2)-glutathione  (cytosol)
   Genes: ENSOTSG00005002507 or ENSOTSG00005012442 or ENSOTSG00005018404 or ENSOTSG00005018546 or ENSOTSG00005019674 or ENSOTSG00005021249 or zgc:101765 or LOC112227208 or zgc:56622 or akr1a1a or ENSOTSG00005046430
   Evidence: PMID 9755286

60. Arachidonate 15-Lipoxygenase, EC 1.13.11.33
   dihomo-gamma-linolenate + O2 → 15-HpETrE  (cytosol)
   Genes: ENSOTSG00005033894

61. HMR_1389
   15(S)-HETrE + H2O ⇌ 15-HpETrE + 2 H+  (cytosol)
   Evidence: PMID 10617998, 1329675

62. Prostaglandin-Endoperoxide Synthase, EC 1.14.99.1
   dihomo-gamma-linolenate + 2 O2 → prostaglandin G1  (cytosol)
   Genes: LOC112263114 or LOC112227066 or LOC112250956 or ptgs2b or LOC112260348 or ptgs1
   Evidence: PMID 9115911, 9732298

63. HMR_1391, EC 1.14.99.1
   dihomo-gamma-linolenate + 2 O2 → prostaglandin G1  (endoplasmic reticulum)
   Genes: LOC112263114 or LOC112227066 or LOC112250956 or ptgs2b or LOC112260348 or ptgs1
   Evidence: PMID 9115911, 9732298

64. HMR_1393, EC 1.14.99.1
   2 H+ + prostaglandin G1 ⇌ H2O + prostaglandin H1  (endoplasmic reticulum)
   Genes: LOC112263114 or LOC112227066 or LOC112250956 or ptgs2b or LOC112260348 or ptgs1

65. HMR_1395, EC 4.2.1.-
   H2O + prostaglandin A1 ⇌ prostaglandin E1  (cytosol)
   Genes: ENSOTSG00005007976 or scarf2 or LOC112248853 or LOC112219470
   Evidence: PMID 234423

66. HMR_1394, EC 5.3.99.3
   prostaglandin E1 ⇌ prostaglandin H1  (cytosol)
   Genes: ptgesl or LOC112222164 or ENSOTSG00005017395 or LOC112215791 or LOC112230767 or ENSOTSG00005033984 or ENSOTSG00005043419 or ENSOTSG00005043420 or LOC112221665 or LOC112220065
   Evidence: PMID 9732298, 9115911

67. HMR_1398, EC 2.5.1.18
   GSH + prostaglandin A1 ⇌ S-(PGA1)-glutathione  (cytosol)
   Genes: LOC112254567 or LOC112225920 or ENSOTSG00005002552 or LOC112261768 or ENSOTSG00005006610 or LOC112248322 or ENSOTSG00005007341 or LOC112222411 or LOC112253768 or ENSOTSG00005015816 or LOC112226750 or ENSOTSG00005017033 or ENSOTSG00005017395 or ENSOTSG00005018437 or ENSOTSG00005020191 or ENSOTSG00005020271 or ENSOTSG00005020801 or ENSOTSG00005021103 or ENSOTSG00005021260 or gstr or ENSOTSG00005022907 or LOC112230767 or ENSOTSG00005030323 or ENSOTSG00005033184 or LOC112221077 or ENSOTSG00005046241 or gstt2 or ENSOTSG00005047390
   Evidence: PMID 9755286

68. HMR_1401, EC 5.3.3.9
   prostaglandin A1 ⇌ prostaglandin C1  (cytosol)
   Evidence: PMID 234423

69. HMR_1402, EC 5.3.3.9
   prostaglandin B1 ⇌ prostaglandin C1  (cytosol)
   Evidence: PMID 234423

Subsystem: Prostaglandin biosynthesis